Organism: Setaria viridis
Source: MapMan bin assignment (PLAZA 5.0)

Subgroup 1 (14):
LOC117836726 LOC117836397 LOC117849541 LOC117854066 LOC117844200 LOC117856391 LOC117857006 LOC117849628 LOC117857296 LOC117836763 LOC117840736 LOC117854121 LOC117856185 LOC117840468

Subgroup 2 (20):
LOC117839221, LOC117858336, LOC117855446, LOC117846214, LOC117847507, LOC117865203, LOC117855154, LOC117848684, LOC117841041, LOC117844011, LOC117843776, LOC117847508, LOC117833052, LOC117856081, LOC117839530, LOC117838220, LOC117863774, LOC117865899, LOC117861521, LOC117856467

Subgroup 3 (8):
LOC117837467 LOC117853213 LOC117837085 LOC117843706 LOC117841057 LOC117850791 Sevir.9G086500 LOC117848913

Subgroup 4 (9):
LOC117833128, LOC117842709, LOC117844797, LOC117846017, LOC117849687, LOC117864056, LOC117864215, LOC117866496, LOC117866577

MapMan bin: Protein modification > phosphorylation > STE protein kinase superfamily
Identifier: 18.4.2
Parent bin: Protein modification > phosphorylation
Child terms with annotated genes: Protein modification > phosphorylation > STE protein kinase superfamily > protein kinase (MAPKK) (14); Protein modification > phosphorylation > STE protein kinase superfamily > protein kinase (MAP3K-MEKK) (20); Protein modification > phosphorylation > STE protein kinase superfamily > protein kinase (MAP4K) (8); Protein modification > phosphorylation > STE protein kinase superfamily > protein kinase (MAP3K-WNK) (9)
